Membrane Metabolism in Actinokineospora spheciospongiae EG49
Subsystem of EMBL GEMs Actinokineospora spheciospongiae EG49, a genome-scale metabolic model of Actinokineospora spheciospongiae EG49. It holds 19 reactions and 8 genes.
The model file names no subsystems; reactions are grouped by the subsystem or pathway that their identifiers have in BiGG, VMH, KEGG or MetaCyc, so a group may be only a fragment of its pathway.

1. FASm220
   3 H+ + (S)-Methylmalonyl-CoA + 2 NADPH + Arachidic acid -> CO2 + CoA + H2O + 2 NADP+ + Methyl behenic acid  (cytosol)
   Genes: WP_035287821.1

2. FASm240
   3 H+ + (S)-Methylmalonyl-CoA + 2 NADPH + Methyl behenic acid -> CO2 + CoA + H2O + 2 NADP+ + Dimethyl lignoceric acid  (cytosol)
   Genes: WP_035287821.1

3. FASm260
   3 H+ + (S)-Methylmalonyl-CoA + 2 NADPH + Dimethyl lignoceric acid -> CO2 + CoA + H2O + 2 NADP+ + Tri-methyl hexacosanoate  (cytosol)
   Genes: WP_035287821.1

4. FASm280
   3 H+ + (S)-Methylmalonyl-CoA + 2 NADPH + Tri-methyl hexacosanoate -> CO2 + CoA + H2O + 2 NADP+ + Tetra-methyl octacosanoate  (cytosol)
   Genes: WP_035287821.1

5. PDIMAS
   2 H+ + 2 Tetra-methyl octacosanoate + Phthiocerol A -> 2 H2O + Phthiocerol dimycocerosate A (Mtb)  (cytosol)
   Genes: WP_035281815.1

6. PPDIMAS
   2 H+ + 2 Tetra-methyl octacosanoate + Phenolphtiocerol -> 2 H2O + Phenol phthiocerol dimycocerosate (Mtb)  (cytosol)
   Genes: WP_035281815.1

7. AACPS11
   4-Hydroxybenzoate + Acyl carrier protein + ATP -> AMP + Diphosphate + 4-hydroxybenzoyl ACP  (cytosol)

8. FASPHDCA
   24 H+ + 8 Malonyl-[acyl-carrier protein] + 16 NADPH + 4-hydroxybenzoyl ACP -> 8 Acyl carrier protein + 8 CO2 + 8 H2O + 16 NADP+ + Phenol palmitic acid ACP  (cytosol)

9. ARACHTA
   Acyl carrier protein + Arachidyl coenzyme A <-> CoA + Eicosanoyl-ACP (n-C20:0)  (cytosol)

10. PREPTHS
   14 H+ + 2 Malonyl-CoA + 2 (S)-Methylmalonyl-CoA + 10 NADPH + Eicosanoyl-ACP (n-C20:0) -> 2 CO2 + 4 CoA + 5 H2O + 10 NADP+ + Phthiocerol precursor bound ACP  (cytosol)
   Genes: WP_035281813.1 and WP_035283732.1 and WP_052020945.1 and WP_052021795.1 and WP_063935962.1

11. PREPHACPH
   H2O + Phthiocerol precursor bound ACP -> Acyl carrier protein + H+ + Phthiocerol precursor  (cytosol)
   Genes: WP_035279025.1

12. PREPTTA
   Acyl carrier protein + Phthiocerol precursor bound coenzyme A <-> CoA + Phthiocerol precursor bound ACP  (cytosol)

13. FACOALPREPH
   ATP + CoA + Phthiocerol precursor -> AMP + Diphosphate + Phthiocerol precursor bound coenzyme A  (cytosol)
   Genes: WP_035281815.1

14. PHTHDLS
   H+ + Phthiocerol precursor -> CO2 + Phthiodolone  (cytosol)

15. PHTHS
   S-Adenosyl-L-methionine + NADPH + Phthiodolone -> S-Adenosyl-L-homocysteine + NADP+ + Phthiocerol A  (cytosol)

16. PREPTHS2
   14 H+ + 2 Malonyl-CoA + 2 (S)-Methylmalonyl-CoA + 10 NADPH + Phenol palmitic acid ACP -> 2 CO2 + 4 CoA + 5 H2O + 10 NADP+ + Phenolic phthiocerol precursor bound ACP  (cytosol)
   Genes: WP_035281813.1 and WP_035283732.1 and WP_052020945.1 and WP_052021795.1 and WP_063935962.1

17. PREPPACPH
   H2O + Phenolic phthiocerol precursor bound ACP -> Acyl carrier protein + H+ + Phenolic phthiocerol precursor  (cytosol)
   Genes: WP_035279025.1

18. PHTHDLS2
   H+ + Phenolic phthiocerol precursor -> CO2 + Phenolic phthiodiolone  (cytosol)

19. PHTHS2
   S-Adenosyl-L-methionine + NADPH + Phenolic phthiodiolone -> S-Adenosyl-L-homocysteine + NADP+ + Phenolphtiocerol  (cytosol)